Organism: Capsicum annuum

Inferred computationally, by protein orthology, from the curated rice pathway; names of forms and residue numbers follow that pathway's proteins.

Steps:

Reaction 1: glutamate synthesis (NADH dependent) plastidic
Inputs: NADH + H+ + L-Gln + 2OG
Outputs: NAD+ + 2 L-Glu
Takes place in: plastid stroma
Catalyst: T459_09583, glutamate synthase (NADH) activity (EC 1.4.1.14)
Where:
  L-Gln = L-glutamine zwitterion
  2OG = 2-oxoglutarate(2-)
  L-Glu = L-glutamate(1-)
Follows, from another pathway: Formation of L-Gln from L-Glu in cytosol

Members (1): T459_09583

Pathway: Glutamate biosynthesis IV
Plant Reactome R-CAN-1119535; GO: L-glutamate biosynthetic process (GO:0097054)

Parent pathway: Amino acid biosynthesis